Escherichia coli Ecol_743
=========================

Carbohydrate-active enzymes of this genome, by CAZy family (locus or protein name [GenBank protein]).
Taxonomy ID: 562
Lineage: cellular organisms; Bacteria; Pseudomonadati; Pseudomonadota; Gammaproteobacteria; Enterobacterales; Enterobacteriaceae; Escherichia
Glycoside Hydrolases (GH) in 50 proteins; GlycosylTransferases (GT) in 45 proteins; Carbohydrate Esterases (CE) in 6 proteins; Carbohydrate-Binding Modules (CBM) in 9 proteins

GH1 (2): A4R39_08870 [AMX33191.1]; A4R39_13855 [AMX31293.1]
GH2 (3): A4R39_19680 (LacZ) [AMX32352.1]; A4R39_01980 [AMX29130.1]; A4R39_10475 (EbgA) [AMX30666.1]
GH3 (2): A4R39_23380 [AMX33028.1]; A4R39_04895 [AMX29661.1]
GH4 (2): A4R39_16190 [AMX31710.1]; A4R39_02590 [AMX29240.1]
GH8 (1): A4R39_12790 [AMX31092.1]
GH13 (4): A4R39_01005 [AMX28949.1]; A4R39_03605 [AMX29429.1]; A4R39_16860 [AMX31836.1]; A4R39_13045 (MalS) [AMX31138.1]
GH23 (4): A4R39_00210 (EmtA) [AMX28804.1]; A4R39_09200 (MltC) [AMX30445.1]; A4R39_17975 [AMX32035.1]; A4R39_07200 [AMX30083.1]
GH23+CBM50+CBM50 (1): A4R39_19190 (MltD) [AMX32263.1]
GH24 (1): A4R39_23700 [AMX33087.1]
GH25 (1): A4R39_04730 [AMX29631.1]
GH31 (3): A4R39_13500 [AMX31229.1]; A4R39_18140 [AMX32064.1]; A4R39_14720 [AMX31445.1]
GH32 (1): A4R39_08145 [AMX30248.1]
GH33 (1): A4R39_21245 [AMX32639.1]
GH37 (2): A4R39_00255 (TreA) [AMX28813.1]; A4R39_12725 (TreF) [AMX31082.1]
GH38 (1): A4R39_21540 [AMX32693.1]
GH63 (1): A4R39_10495 [AMX30670.1]
GH65 (1): A4R39_01040 [AMX28956.1]
GH73 (2): A4R39_13040 [AMX31137.1]; A4R39_23250 (FlgJ) [AMX33003.1]
GH77 (1): A4R39_12160 (MalQ) [AMX30974.1]
GH102 (1): A4R39_08335 (MltA) [AMX30286.1]
GH103 (1): A4R39_07770 [AMX30176.1]
GH127 (1): A4R39_13125 [AMX31154.1]
GH186 (2): A4R39_23085 (MdoG) [AMX32971.1]; A4R39_01335 (MdoD) [AMX29010.1]
GHnc (6): A4R39_24905 [AMX33505.1]; A4R39_25210 [AMX33565.1]; A4R39_24300 [AMX33390.1]; A4R39_25335 [AMX33591.1]; A4R39_08395 [AMX30295.1]; A4R39_23330 [AMX33018.1]
GT2 (10): A4R39_04530 [AMX29591.1]; A4R39_22965 [AMX32949.1]; A4R39_23090 [AMX33308.1]; A4R39_13265 [AMX31182.1]; A4R39_12800 (BcsA) [AMX31094.1]; A4R39_04410 [AMX29567.1]; A4R39_04040 [AMX29503.1]; A4R39_05535 [AMX29781.1]; A4R39_04550 [AMX29595.1]; A4R39_17395 (fragment) [AMX31931.1]
GT4 (5): A4R39_04505 [AMX29586.1]; A4R39_04475 [AMX29580.1]; A4R39_04415 [AMX29568.1]; A4R39_13325 [AMX31194.1]; A4R39_13340 [AMX31197.1]
GT5 (1): A4R39_12225 (GlgA) [AMX30987.1]
GT8 (2): A4R39_13320 [AMX31193.1]; A4R39_13315 [AMX31192.1]
GT9 (4): A4R39_13285 [AMX31186.1]; A4R39_13300 [AMX31189.1]; A4R39_13345 [AMX31198.1]; A4R39_13290 [AMX31187.1]
GT19 (1): A4R39_19040 (LpxB) [AMX32239.1]
GT20 (1): A4R39_03445 [AMX29401.1]
GT26 (1): A4R39_14210 [AMX31355.1]
GT28 (1): A4R39_18530 (MurG) [AMX32138.1]
GT30 (1): A4R39_13350 [AMX31199.1]
GT35 (2): A4R39_12165 [AMX30975.1]; A4R39_12220 [AMX30986.1]
GT51 (4): A4R39_11115 (MtgA) [AMX30782.1]; A4R39_18865 (MrcB) [AMX32204.1]; A4R39_12045 (MrcA) [AMX30954.1]; A4R39_07035 [AMX30051.1]
GT56 (1): A4R39_14200 [AMX31353.1]
GT73 (1): A4R39_13305 [AMX31190.1]
GT83 (1): A4R39_05550 (ArnT) [AMX29784.1]
GT107+GT107 (1): A4R39_09755 [AMX30533.1]
GT113 (1): A4R39_04425 [AMX29570.1]
GT119 (2): A4R39_18525 [AMX32137.1]; A4R39_21030 [AMX32603.1]
GT120 (1): A4R39_14205 [AMX31354.1]
GT121 (1): A4R39_13295 [AMX31188.1]
GT131 (1): A4R39_04430 [AMX29571.1]
GTnc (2): A4R39_04540 [AMX29593.1]; A4R39_09780 [AMX30537.1]
CE4+GH153 (1): A4R39_22970 (PgaB) [AMX32950.1]
CE8 (1): A4R39_21765 [AMX32729.1]
CE9 (2): A4R39_10760 [AMX30717.1]; A4R39_21220 (NagA) [AMX32634.1]
CE11 (1): A4R39_18560 (LpxC) [AMX32144.1]
CEnc (1): A4R39_17535 [AMX31957.1]
CBM5+CBM5+CBM5+CBM5+CBM5+GH18 (1): A4R39_11775 [AMX30901.1]
CBM34+GH13 (1): A4R39_19930 [AMX32396.1]
CBM48+GH13 (2): A4R39_12240 [AMX30990.1]; A4R39_12235 [AMX30989.1]
CBM50 (4): A4R39_08685 [AMX30349.1]; A4R39_07560 [AMX30143.1]; A4R39_03255 [AMX29365.1]; A4R39_07995 (NlpD) [AMX30218.1]